Organism: Pseudonocardia sediminis. Proteins placed by automatic annotation (unreviewed entries).

Sub-pathway: D-glyceraldehyde 3-phosphate and beta-D-fructose 6-phosphate from D-ribose 5-phosphate and D-xylulose 5-phosphate (non-oxidative stage)
Step 2 of 3: transaldolase (EC 2.2.1.2). Genes: tal (EV383_3124, A0A4Q7V0X1)
  D-sedoheptulose 7-phosphate + D-glyceraldehyde 3-phosphate = D-erythrose 4-phosphate + beta-D-fructose 6-phosphate [RHEA:17053]

Sub-pathway: D-ribulose 5-phosphate from D-glucose 6-phosphate (oxidative stage)
Step 1 of 3: glucose-6-phosphate dehydrogenase (NADP(+)) (EC 1.1.1.49); glucose-6-phosphate dehydrogenase [NAD(P)(+)] (EC 1.1.1.363). Genes: zwf (EV383_0720, A0A4Q7USF5), zwf (EV383_3122, A0A4Q7UZ06), zwf (EV383_3485, A0A4Q7UZN5)
  D-glucose 6-phosphate + NADP(+) = 6-phospho-D-glucono-1,5-lactone + NADPH + H(+) [RHEA:15841]
Step 2 of 3: 6-phosphogluconolactonase (EC 3.1.1.31). Genes: pgl (EV383_3120, A0A4Q7V113)
  6-phospho-D-glucono-1,5-lactone + H2O = 6-phospho-D-gluconate + H(+) [RHEA:12556]
Step 3 of 3: phosphogluconate dehydrogenase (NADP(+)-dependent, decarboxylating) (EC 1.1.1.44). Genes: EV383_1311 (A0A4Q7UWK0)
  6-phospho-D-gluconate + NADP(+) = D-ribulose 5-phosphate + CO2 + NADPH [RHEA:10116]

Pathway: pentose phosphate pathway (carbohydrate degradation) in Pseudonocardia sediminis.
